A KEGG organism pathway
Organism: Agromyces endophyticus (Prokaryotes > Bacteria > Actinomycetota > Agromyces)
The steps and any description are KEGG's general ones. This genome's genes are matched to them by orthology.
Only part of this genome's gene assignments is listed here.

Genes
secG (MUN74_17635): preprotein translocase subunit SecG [K03075]

This pathway is Protein export - Agromyces endophyticus.
KEGG pathway aeg03060
Class: Genetic Information Processing > Folding, sorting and degradation
